Organism: Pseudaminobacter soli (ex Li et al. 2025). Proteins placed by automatic annotation (unreviewed entries).

Sub-pathway: menaquinol from 1,4-dihydroxy-2-naphthoate
Step 2 of 2: demethylmenaquinone methyltransferase (EC 2.1.1.163); 2-methoxy-6-polyprenyl-1,4-benzoquinol methylase (EC 2.1.1.201). Genes: ubiE (C7I85_28725, A0A2P7RQY1)
  a 2-demethylmenaquinol + S-adenosyl-L-methionine = a menaquinol + S-adenosyl-L-homocysteine + H(+) [RHEA:42640]
  a 2-methoxy-6-(all-trans-polyprenyl)benzene-1,4-diol + S-adenosyl-L-methionine = a 5-methoxy-2-methyl-3-(all-trans-polyprenyl)benzene-1,4-diol + S-adenosyl-L-homocysteine + H(+) [RHEA:28286]

Pathway: menaquinone biosynthesis (quinol/quinone metabolism) in Pseudaminobacter soli (ex Li et al. 2025).
